Vitamin B12 metabolism in Streptococcus oralis ERR2221353
Subsystem of AGORA2 Streptococcus oralis ERR2221353, a genome-scale metabolic model of Streptococcus oralis ERR2221353, version 2.01. It holds 6 reactions.

- ATP + Cobinamide + H+ <-> Adenosyl cobinamide + triphosphate(5-) in the cytosol. Cobinamide adenyltransferase (EC 2.5.1.17), no gene assigned.
- Adenosyl cobinamide + ATP -> Adenosyl cobinamide phosphate + ADP + H+ in the cytosol. Adenosyl cobinamide kinase (EC 2.7.1.156), no gene assigned.
- Adenosyl cobinamide phosphate + GTP + H+ -> Adenosine-GDP-cobinamide + Diphosphate in the cytosol. Adenosyl cobinamide phosphate guanyltransferase (EC 2.7.1.156), no gene assigned.
- Adenosine-GDP-cobinamide + N1-(alpha-D-ribosyl)-5,6-dimethylbenzimidazole -> Adenosylcobalamin + GMP + H+ in the cytosol. Adenosylcobalamin 5-phosphate synthase (EC 3.1.3.73), no gene assigned.
- 2 S-Adenosyl-L-methionine + Coproporphyrinogen III -> 2 CO2 + 2 5-Deoxyadenosine + 2 L-methionine + Protoporphyrinogen IX in the cytosol. Oxygen Independent coproporphyrinogen-III oxidase (EC 1.3.99.22), no gene assigned.
- N1-(5-Phospho-alpha-D-ribosyl)-5,6-dimethylbenzimidazole + H2O -> phosphate + N1-(alpha-D-ribosyl)-5,6-dimethylbenzimidazole in the cytosol. alpha-ribazole 5-phosphate phosphatase (EC 3.1.3.-), no gene assigned.